Phenylalanine metabolism - Jatrophihabitans telluris
KEGG pathway jtl00360
Organism: Jatrophihabitans telluris (Prokaryotes > Bacteria > Actinomycetota > Jatrophihabitans)
The steps and any description are KEGG's general ones. This genome's genes are matched to them by orthology.
Only part of this genome's gene assignments is listed here.
Class: Metabolism > Amino acid metabolism

## Reactions
* Phenylacetic acid => Phenylacetyl-CoA. ATP + Phenylacetic acid + CoA <=> AMP + Diphosphate + Phenylacetyl-CoA (R02539, EC 6.2.1.30). Catalysed by phenylacetate-CoA ligase: paaF (M6D93_13815).
* Phenylacetyl-CoA => 2-(1,2-Epoxy-1,2-dihydrophenyl)acetyl-CoA. Phenylacetyl-CoA + Oxygen + NADPH + H+ <=> 2-(1,2-Epoxy-1,2-dihydrophenyl)acetyl-CoA + H2O + NADP+ (R09838, EC 1.14.13.149). Catalysed by ring-1,2-phenylacetyl-CoA epoxidase subunit PaaA: paaA (M6D93_11430); ring-1,2-phenylacetyl-CoA epoxidase subunit PaaB: paaB (M6D93_11435); ring-1,2-phenylacetyl-CoA epoxidase subunit PaaC: paaC (M6D93_11440); ring-1,2-phenylacetyl-CoA epoxidase subunit PaaD: paaJ (M6D93_11445); ring-1,2-phenylacetyl-CoA epoxidase subunit PaaE: paaK (M6D93_11450).
* 2-Oxepin-2(3H)-ylideneacetyl-CoA => 3-Oxo-5,6-dehydrosuberyl-CoA semialdehyde. 2-Oxepin-2(3H)-ylideneacetyl-CoA + H2O <=> 3-Oxo-5,6-dehydrosuberyl-CoA semialdehyde (R09836, EC 3.3.2.12). Catalysed by oxepin-CoA hydrolase / 3-oxo-5,6-dehydrosuberyl-CoA semialdehyde dehydrogenase: paaZ (M6D93_11425).
* 3-Oxo-5,6-dehydrosuberyl-CoA semialdehyde => 3-Oxo-5,6-dehydrosuberyl-CoA. 3-Oxo-5,6-dehydrosuberyl-CoA semialdehyde + NADP+ + H2O <=> 3-Oxo-5,6-dehydrosuberyl-CoA + NADPH + H+ (R09820, EC 1.2.1.91). Catalysed by oxepin-CoA hydrolase / 3-oxo-5,6-dehydrosuberyl-CoA semialdehyde dehydrogenase: paaZ.
* Phenylacetyl-CoA => Phenylacetic acid. Phenylacetyl-CoA + H2O <=> Phenylacetic acid + CoA (R09840, EC 3.1.2.-). Catalysed by acyl-CoA thioesterase: paaI (M6D93_13710).
* Phenylpyruvate => 2-Hydroxyphenylacetate. Phenylpyruvate + Oxygen <=> 2-Hydroxyphenylacetate + CO2 (R01372, EC 1.13.11.27). Catalysed by 4-hydroxyphenylpyruvate dioxygenase: hppD (M6D93_11570).
* L-Phenylalanine => 2-Phenylacetamide. L-Phenylalanine + Oxygen <=> 2-Phenylacetamide + CO2 (R00698, EC 1.11.1.21). Catalysed by catalase-peroxidase: katG (M6D93_13935).
